CDP-diacylglycerol biosynthesis in Pontivivens insulae

Class: Phospholipid metabolism. Proteins placed by automatic annotation (unreviewed entries).

Sub-pathway: CDP-diacylglycerol from sn-glycerol 3-phosphate
Step 1 of 3: glycerol-3-phosphate 1-O-acyltransferase (EC 2.3.1.15). Genes: plsB (POI8812_00397, A0A2R8A782)
  sn-glycerol 3-phosphate + an acyl-CoA = a 1-acyl-sn-glycero-3-phosphate + CoA [RHEA:15325]
